Organism: Bifidobacterium longum NCC2705. Proteins placed by automatic annotation (unreviewed entries).

Sub-pathway: 4-amino-2-methyl-5-diphosphomethylpyrimidine from 5-amino-1-(5-phospho-D-ribosyl)imidazole
Step 2 of 3: hydroxymethylpyrimidine kinase (EC 2.7.1.49); phosphooxymethylpyrimidine kinase (EC 2.7.4.7). Genes: thiD (BL0113, Q8G7X2)
  4-amino-5-hydroxymethyl-2-methylpyrimidine + ATP = 4-amino-2-methyl-5-(phosphooxymethyl)pyrimidine + ADP + H(+) [RHEA:23096]
  4-amino-2-methyl-5-(phosphooxymethyl)pyrimidine + ATP = 4-amino-2-methyl-5-(diphosphooxymethyl)pyrimidine + ADP [RHEA:19893]

Not placed at a step:
Member: aminopyrimidine aminohydrolase (EC 3.5.99.2). Genes: BL0804 (Q8G646)
  4-amino-5-aminomethyl-2-methylpyrimidine + H2O = 4-amino-5-hydroxymethyl-2-methylpyrimidine + NH4(+) [RHEA:31799]
  thiamine + H2O = 5-(2-hydroxyethyl)-4-methylthiazole + 4-amino-5-hydroxymethyl-2-methylpyrimidine + H(+) [RHEA:17509]

Pathway: thiamine diphosphate biosynthesis (cofactor biosynthesis) in Bifidobacterium longum NCC2705.
